Serine biosynthesis in Paraburkholderia xenovorans LB400

Genome GCF_000013645.1 (Betaproteobacteria); 4 of 4 orthologous groups present.

- SerA, Phosphoglycerate dehydrogenase (COG0111; EC 1.1.1.95): BXE_RS00200 (WP_038457115.1, 337 aa), BXE_RS00960 (WP_011486575.1, 313 aa), BXE_RS25455 (WP_011491003.1, 335 aa), BXE_RS27270 (WP_011491355.1, 316 aa), BXE_RS27615 (WP_011491423.1, 310 aa), BXE_RS29620 (WP_011491800.1, 308 aa), BXE_RS29915 (WP_011491856.1, 323 aa), BXE_RS40085 (WP_011493869.1, 307 aa), BXE_RS42615 (WP_011494351.1, 324 aa), BXE_RS46165 (WP_148223092.1, 188 aa)
- SerC, Phosphoserine aminotransferase (COG1932; EC 2.6.1.52): BXE_RS17075 (WP_233518768.1, 348 aa)
- SerB, Phosphoserine phosphatase (COG0560; EC 3.1.3.3): BXE_RS01270 (WP_011486635.1, 227 aa), BXE_RS02540 (WP_011486865.1, 228 aa), BXE_RS10440 (WP_011488270.1, 279 aa), BXE_RS11385 (WP_011488449.1, 352 aa), BXE_RS21415 (WP_011490251.1, 358 aa)
- GlyA, Glycine/serine hydroxymethyltransferase (COG0112; EC 2.1.2.1): BXE_RS02700 (WP_011486902.1, 415 aa), BXE_RS29175 (WP_011491707.1, 424 aa)
